One subsystem of EMBL GEMs Xanthomonas translucens pv undulosa Xtu 4699, a genome-scale metabolic model of Xanthomonas translucens pv undulosa Xtu 4699: 6 reactions and 4 genes.
The model file names no subsystems; reactions are grouped by the subsystem or pathway that their identifiers have in BiGG, VMH, KEGG or MetaCyc, so a group may be only a fragment of its pathway.

1. Dihydroxy acid dehydratase  2 3 dihydroxy 3 methylpentanoate
   (R)-2,3-Dihydroxy-3-methylpentanoate => H2O + R 2 Oxo 3 methylpentanoate  (cytosol)
   Genes: WP_004428227.1

2. Isoleucine dehydrogenase, EC 1.4.1.20, 1.4.1.9
   H2O + L-Isoleucine + Nicotinamide adenine dinucleotide <=> H+ + Nicotinamide adenine dinucleotide - reduced + Ammonium + R 2 Oxo 3 methylpentanoate  (cytosol)
   Genes: WP_047324698.1

3. Histidinol phosphate transaminase, EC 2.6.1.9
   L-Glutamate + 3-(Imidazol-4-yl)-2-oxopropyl phosphate => 2-Oxoglutarate + H+ + L-Histidinol phosphate  (cytosol)
   Genes: WP_047325016.1

4. Methylmalonate semialdehyde dehydrogenase  acylating
   Coenzyme A + Nicotinamide adenine dinucleotide + S Methylmalonate semialdehyde => CO2 + Nicotinamide adenine dinucleotide - reduced + Propanoyl-CoA  (cytosol)

5. Ornithine transacetylase, EC 2.3.1.35
   N2-Acetyl-L-ornithine + L-Glutamate <=> N-Acetyl-L-glutamate + L Ornithine  (cytosol)

6. Ornithine carbamoyltransferase, EC 2.1.3.3
   Carbamoyl phosphate + L Ornithine <=> L-Citrulline + H+ + Phosphate  (cytosol)
   Genes: WP_003470132.1

Genes: WP_004428227.1, WP_047325016.1, WP_047324698.1, WP_003470132.1

Subsystem: Amino acids and related molecules